Organism: Aegilops tauschii
Source: MapMan bin assignment (PLAZA 5.0)

Genes assigned to this bin (2):
- AET7Gv21078600
- AET5Gv20760200

MapMan bin: Lipid metabolism > lipid trafficking > endoplasmic reticulum-plasma membrane lipid transfer > endoplasmic reticulum-plasma membrane tethering protein (SYTa/b/c)
Identifier: 5.8.1.2
Parent bin: Lipid metabolism > lipid trafficking > endoplasmic reticulum-plasma membrane lipid transfer
